Organism: Homo sapiens
Modification: phosphorylation
Evidence: text mining, prediction, high-throughput screens or automatic expansion of pathway diagrams; not curated as such by hand; the effect may be indirect

Proteins and sites reported downstream:
CBL: Tyr774 [Sparser; PMID 26848865]

Upstream protein: CD93
Protein name: Complement component C1q receptor